Glyoxylate and dicarboxylate metabolism - Archaeoglobus veneficus
KEGG pathway ave00630
Organism: Archaeoglobus veneficus (Prokaryotes > Archaea > Methanobacteriota > Archaeoglobus)
Derived from the reference map by orthology, which does not show that the pathway is active here.
Class: Metabolism > Carbohydrate metabolism

[Reactions]
Acetyl-CoA => Acetoacetyl-CoA. 2 Acetyl-CoA <=> CoA + Acetoacetyl-CoA (R00238, EC 2.3.1.9). Catalysed by acetyl-CoA C-acetyltransferase: Arcve_2047, Arcve_1460.
D-Ribulose 1,5-bisphosphate => 2-Phosphoglycolate + 3-Phospho-D-glycerate. D-Ribulose 1,5-bisphosphate + Oxygen <=> 3-Phospho-D-glycerate + 2-Phosphoglycolate (R03140, EC 4.1.1.39). Catalysed by ribulose-bisphosphate carboxylase large chain: Arcve_0786.
2-Phosphoglycolate => Glycolate. 2-Phosphoglycolate + H2O <=> Glycolate + Orthophosphate (R01334, EC 3.1.3.18). Catalysed by phosphoglycolate phosphatase: Arcve_1192.
Glycine => L-Serine. 5,10-Methylenetetrahydrofolate + Glycine + H2O <=> Tetrahydrofolate + L-Serine (R00945, EC 2.1.2.1). Catalysed by glycine hydroxymethyltransferase: Arcve_0327, Arcve_1098.
Acetyl-CoA + Oxaloacetate <=> Citrate. Citrate + CoA <=> Acetyl-CoA + H2O + Oxaloacetate (R00351, EC 2.3.3.1). Catalysed by citrate synthase: Arcve_2096.
(S)-Malate <=> Oxaloacetate. (S)-Malate + NAD+ <=> Oxaloacetate + NADH + H+ (R00342, EC 1.1.1.37). Catalysed by malate dehydrogenase: Arcve_1885.
Formate <=> CO2. Formate + NAD+ <=> H+ + CO2 + NADH (R00519, EC 1.17.1.9). Catalysed by formate dehydrogenase major subunit: Arcve_0721; formate dehydrogenase iron-sulfur subunit: Arcve_1249, Arcve_0720.
L-Glutamate => L-Glutamine. ATP + L-Glutamate + Ammonia <=> ADP + Orthophosphate + L-Glutamine (R00253, EC 6.3.1.2). Catalysed by glutamine synthetase: Arcve_1684.
Acetate => Acetyl-CoA. ATP + Acetate + CoA <=> AMP + Diphosphate + Acetyl-CoA (R00235, EC 6.2.1.1). Catalysed by acetyl-CoA synthetase: Arcve_0328, Arcve_0887.

[Compounds on the reference map, across all species]
Oxygen; CO2; Ammonia; Pyruvate; Acetyl-CoA; L-Glutamate; 2-Oxoglutarate; Hydrogen peroxide; Acetate; Oxaloacetate; Glycine; Succinate; Glyoxylate; Formate; L-Glutamine; L-Serine; Succinyl-CoA; Propanoyl-CoA; Glycerone phosphate; Butanoyl-CoA; (S)-Malate; Citrate; Glycolate; Hydroxypyruvate; 3-Phospho-D-glycerate; Oxalate; D-Glycerate; Glycolaldehyde; Isocitrate; Oxalyl-CoA; Acetoacetyl-CoA; cis-Aconitate; meso-Tartaric acid; 2-Phospho-D-glycerate; (S)-Methylmalonyl-CoA; Formyl-CoA; Crotonoyl-CoA; Pentanoyl-CoA; (R,R)-Tartaric acid; Dihydroxyfumarate; 2-Phosphoglycolate; 4-Hydroxy-2-oxoglutarate; 2-Hydroxy-3-oxopropanoate; D-Ribulose 1,5-bisphosphate; (R)-Methylmalonyl-CoA; Ethylene glycol; Mesaconate; 3-Ethylmalate; 3-Oxalomalate; 3-Propylmalate; Formyl phosphate; 2-Hydroxy-3-oxoadipate; 2-Hydroxy-3-oxosuccinate; trans-2,3-Epoxysuccinate; (R)-3-Hydroxybutanoyl-CoA; L-threo-3-Methylaspartate; L-Malyl-CoA; L-erythro-3-Methylmalyl-CoA; 2-Methylfumaryl-CoA; N-Formylderivatives; (2S)-Ethylmalonyl-CoA; (2S)-Methylsuccinyl-CoA; (2R)-Ethylmalonyl-CoA; D-Ribulose 1-phosphate

[Modules complete in this genome]
Pentose bisphosphate pathway (nucleoside degradation), archaea, nucleoside/NMP => 3-PGA/glycerone phosphate (M00968)

[Related pathways]
Glycolysis / Gluconeogenesis; Citrate cycle (TCA cycle); Pentose phosphate pathway; Fatty acid degradation; Purine metabolism; Alanine, aspartate and glutamate metabolism; Glycine, serine and threonine metabolism; Pyruvate metabolism; Vitamin B6 metabolism; Nitrogen metabolism
